Organism: Caedimonas varicaedens. Proteins placed by automatic annotation (unreviewed entries).

Sub-pathway: (S)-tetrahydrodipicolinate from L-aspartate
Step 1 of 4: aspartate kinase (EC 2.7.2.4). Genes: lysC (Cva_00103, A0A0K8MAF8)
  L-aspartate + ATP = 4-phospho-L-aspartate + ADP [RHEA:23776]
Step 2 of 4: aspartate-semialdehyde dehydrogenase (EC 1.2.1.11). Genes: asd2 (Cva_00731, A0A0K8MCZ9)
  L-aspartate 4-semialdehyde + phosphate + NADP(+) = 4-phospho-L-aspartate + NADPH + H(+) [RHEA:24284]
Step 4 of 4: 4-hydroxy-tetrahydrodipicolinate reductase (EC 1.17.1.8). Genes: dapB (Cva_00355, A0A0K8MBW7)
  (S)-2,3,4,5-tetrahydrodipicolinate + NADP(+) + H2O = (2S,4S)-4-hydroxy-2,3,4,5-tetrahydrodipicolinate + NADPH + H(+) [RHEA:35331]
  (S)-2,3,4,5-tetrahydrodipicolinate + NAD(+) + H2O = (2S,4S)-4-hydroxy-2,3,4,5-tetrahydrodipicolinate + NADH + H(+) [RHEA:35323]

Sub-pathway: LL-2,6-diaminopimelate from (S)-tetrahydrodipicolinate (succinylase route)
Step 3 of 3: succinyl-diaminopimelate desuccinylase (EC 3.5.1.18). Genes: dapE (Cva_00081, A0A0K8MC60)
  N-succinyl-(2S,6S)-2,6-diaminopimelate + H2O = (2S,6S)-2,6-diaminopimelate + succinate [RHEA:22608]

Sub-pathway: DL-2,6-diaminopimelate from LL-2,6-diaminopimelate
Step 1 of 1: diaminopimelate epimerase (EC 5.1.1.7). Genes: dapF (Cva_01252, A0A0K8MFE3)
  (2S,6S)-2,6-diaminopimelate = meso-2,6-diaminopimelate [RHEA:15393]

Pathway: L-lysine biosynthesis via DAP pathway (amino-acid biosynthesis) in Caedimonas varicaedens.
